A KEGG organism pathway
Organism: Parasphingorhabdus halotolerans (Prokaryotes > Bacteria > Alphaproteobacteria > Parasphingorhabdus)
Projected from a reference pathway through KEGG orthologs, so not all of it need apply to this organism.

[Genes]
* nth (HF685_09325): endonuclease III [K10773; EC 3.2.2.-, 4.2.99.18]
* ung (HF685_04755): uracil-DNA glycosylase [K03648; EC 3.2.2.27]
* HF685_07720: A/G-specific adenine glycosylase [K03575; EC 3.2.2.31]
* mutM (HF685_09240): bifunctional DNA-formamidopyrimidine glycosylase/DNA-(apurinic or apyrimidinic site) lyase [K10563; EC 3.2.2.23, 4.2.99.18]
* HF685_12620: DNA-3-methyladenine glycosylase 2 family protein [K01247; EC 3.2.2.21]
* HF685_08770: DNA-3-methyladenine glycosylase I [K01246; EC 3.2.2.20]
* HF685_00220: uracil-DNA glycosylase [K21929; EC 3.2.2.27]
* HF685_02500: hypothetical protein [K21929; EC 3.2.2.27]
* HF685_14235: DUF4130 domain-containing protein [K21929; EC 3.2.2.27]
* xth (HF685_07390): exodeoxyribonuclease III [K01142; EC 3.1.11.2]
* xth (HF685_08470): exodeoxyribonuclease III [K01142; EC 3.1.11.2]
* polA (HF685_09860): DNA polymerase I [K02335; EC 2.7.7.7]
* recJ (HF685_14440): single-stranded-DNA-specific exonuclease RecJ [K07462; EC 3.1.-.-]
* ligA (HF685_04320): NAD-dependent DNA ligase LigA [K01972; EC 6.5.1.2]

This pathway is Base excision repair - Parasphingorhabdus halotolerans.
KEGG pathway phao03410
Class: Genetic Information Processing > Replication and repair
